A KEGG organism pathway
Organism: Aeromonas salmonicida subsp. salmonicida A449 (Prokaryotes > Bacteria > other Gammaproteobacteria > Aeromonas)
Projected from a reference pathway through KEGG orthologs, so not all of it need apply to this organism.

Interactions and regulation (reference wiring, genes placed by orthology):
iscS activates ASA_2684 [tusA]/ASA_4256 [tusA].
ASA_2684 [tusA]/ASA_4256 [tusA] activates dsrE.
dsrE activates dsrF and dsrC.
dsrC activates trmU by binding.
moaD binds moeB.
moaD activates moaE.
ASA_0838 [ynjE] is linked to iscS (relation type not given).
iscS activates moeB.
dsrH activates dsrF.
iscS activates thiI.
thiI binds thiF.
thiS activates thiF.

Genes:
iscS (ASA_2612): cysteine desulfurase [K04487; EC 2.8.1.7]
ASA_2684: conserved hypothetical protein [K04085; EC 2.8.1.-]
ASA_4256: conserved hypothetical protein [K04085; EC 2.8.1.-]
dsrH (ASA_0289): intracellular sulfur oxidation protein DsrH [K07237]
dsrF (ASA_0288): intracellular sulfur oxidation protein DsrF [K07236]
dsrE (ASA_0287): intracellular sulfur oxidation protein DsrE [K07235; EC 2.8.1.-]
dsrC (ASA_2527): dissimilatory sulfite reductase, gamma subunit [K11179; EC 2.8.1.-]
trmU (ASA_1391): tRNA (5-methylaminomethyl-2-thiouridylate)-methyltransferase [K00566; EC 2.8.1.13]
moaE (ASA_2763): molybdopterin converting factor, subunit 2 [K03635; EC 2.8.1.12]
moaA (ASA_2774): molybdenum cofactor biosynthesis enzyme A [K03639; EC 4.1.99.22]
moaD (ASA_2764): molybdopterin converting factor subunit 1 [K03636]
ASA_0838: thiosulfate sulfur transferase [K21028; EC 2.8.1.11]
moeB (ASA_2754): molybdopterin biosynthesis protein B [K21029; EC 2.7.7.80]
moaC (ASA_2765): molybdenum cofactor biosynthesis protein C [K03637; EC 4.6.1.17]
mog (ASA_0927): molybdenum cofactor biosynthesis protein Mog [K03831; EC 2.7.7.75]
moaB (ASA_2766): molybdenum cofactor biosynthesis protein B [K03638; EC 2.7.7.75]
thiI (ASA_2665): thiamine biosynthesis protein ThiI [K03151; EC 2.8.1.4]
thiS (ASA_3902): thiamine biosynthesis protein ThiS [K03154]
thiF (ASA_3903): thiamine biosynthesis adenylyltransferase ThiF [K03148; EC 2.7.7.73]

This pathway is Sulfur relay system - Aeromonas salmonicida subsp. salmonicida A449.
KEGG pathway asa04122
Class: Genetic Information Processing > Folding, sorting and degradation

Ubiquitin and ubiquitin-like proteins (Ubls) are signalling messengers that control many cellular functions, such as cell proliferation, apoptosis, and DNA repair. It is suggested that Ub-protein modification evolved from prokaryotic sulfurtransfer systems. Molybdenum cofactor (Moco) and thiamin are sulfur-containing cofactors whose biosynthesis includes a key sulfur transfer step that uses unique sulfur carrier proteins, MoaD and ThiS. Ubiquitin, MoaD, and ThiS are all structurally related proteins whose C-termini are activated through adenylation by homologous E1-like enzymes. s2T biosynthesis may share similar chemistry with Moco and thiamin synthesis. In Saccharomyces cerevisiae, Urm1 and Uba4 function as part of a ubl protein conjugation system, though they have sequence homology to bacterial sulfur-transfer enzymes and the ability to function in sulfur transfer.
